A KEGG organism pathway
Organism: Pectobacterium colocasium (Prokaryotes > Bacteria > Enterobacteria > Pectobacterium)
Derived from the reference map by orthology, which does not show that the pathway is active here.
Only part of this genome's gene assignments is listed here.

Reactions:
  Urea => Urea-1-carboxylate. ATP + Urea + HCO3- <=> ADP + Orthophosphate + Urea-1-carboxylate (R00774, EC 6.3.4.6). Catalysed by urea/guanidine carboxylase: PJ912_00550.
  ATP + Guanidine + HCO3- <=> ADP + Orthophosphate + Carboxyguanidine (R13626, EC 6.3.4.26). Catalysed by urea/guanidine carboxylase: PJ912_00550.
  Carboxyguanidine + H2O <=> Urea-1-carboxylate + Ammonia (R13628, EC 3.5.1.140). Catalysed by carboxyguanidine deiminase: PJ912_01975.

This pathway is Atrazine degradation - Pectobacterium colocasium.
KEGG pathway pcoa00791
Class: Metabolism > Xenobiotics biodegradation and metabolism
